Organism: Anabaenopsis circularis NIES-21. Proteins placed by automatic annotation (unreviewed entries).

Sub-pathway: 2-amino-4-hydroxy-6-hydroxymethyl-7,8-dihydropteridine diphosphate from 7,8-dihydroneopterin triphosphate
Step 3 of 4: dihydroneopterin aldolase (EC 4.1.2.25). Genes: NIES21_19240 (A0A1Z4GF12)
  7,8-dihydroneopterin = 6-hydroxymethyl-7,8-dihydropterin + glycolaldehyde [RHEA:10540]
Step 4 of 4: 2-amino-4-hydroxy-6-hydroxymethyldihydropteridine diphosphokinase (EC 2.7.6.3). Genes: NIES21_21750 (A0A1Z4GFT9)
  6-hydroxymethyl-7,8-dihydropterin + ATP = (7,8-dihydropterin-6-yl)methyl diphosphate + AMP + H(+) [RHEA:11412]

Sub-pathway: 7,8-dihydrofolate from 2-amino-4-hydroxy-6-hydroxymethyl-7,8-dihydropteridine diphosphate and 4-aminobenzoate
Step 1 of 2: dihydropteroate synthase (EC 2.5.1.15). Genes: NIES21_54760 (A0A1Z4GQ09)
  (7,8-dihydropterin-6-yl)methyl diphosphate + 4-aminobenzoate = 7,8-dihydropteroate + diphosphate [RHEA:19949]

Pathway: tetrahydrofolate biosynthesis (cofactor biosynthesis) in Anabaenopsis circularis NIES-21.
